Nitrogen metabolism in Artemisia annua

Class: Energy metabolism. Proteins placed by automatic annotation (unreviewed entries).

Member: glutamate synthase (NADH) (EC 1.4.1.14). Genes: CTI12_AA131760 (A0A2U1PKW7)
  2 L-glutamate + NAD(+) = L-glutamine + 2-oxoglutarate + NADH + H(+) [RHEA:13753]
Other members. Genes: CTI12_AA502550 (A0A2U1LDK5)
